Pyruvate fermentation to lactate in Copranaerobaculum intestinale

Class: Fermentation. Proteins placed by automatic annotation (unreviewed entries).

Sub-pathway: (S)-lactate from pyruvate
Step 1 of 1: L-lactate dehydrogenase (EC 1.1.1.27). Genes: ldh (GSF08_10275, A0A6N8U8Y3)
  (S)-lactate + NAD(+) = pyruvate + NADH + H(+) [RHEA:23444]
